Pathway: Neuroactive ligand signaling - Drosophila virilis
KEGG pathway dvi04082
Organism: Drosophila virilis (Eukaryotes > Animals > Insects > Diptera)
The steps and any description are KEGG's general ones. This genome's genes are matched to them by orthology.
Class: Environmental Information Processing > Signaling molecules and interaction

Neuroactive ligand signaling is a process where receptors and ligands on the cell membrane initiate intracellular signaling pathways. It plays a crucial role in the development of various brain disorders.

## Interactions and regulation (reference wiring, genes placed by orthology)
6625184 [GNAQ]/6626215 [GNAQ] activates Plc21C/norpA.
Plc21C/norpA is linked to Pkc53E/inaC via Diacylglycerol.
L-Glutamate is linked to mGluR, Nmdar1/Nmdar2, GluRIB/GluRIA and Eaat2 (relation type not given).
mGluR activates Gbeta5 group (Gbeta5, Galphai, Galphao, Gbeta13F).
Gbeta5 group inhibits rut group (rut, Ac76E, Ac3, Ac78C, Ac13E).
Calcium cation/Sodium cation is linked to Nmdar1/Nmdar2 (relation type not given).
Sodium cation is linked to GluRIB/GluRIA (relation type not given).
Galphas activates rut group.
rut group is linked to Pka-C2/Pka-C1 via 3',5'-Cyclic AMP.
L-Adrenaline/L-Noradrenaline is linked to prt/Vmat (relation type not given).
L-Glutamate is linked to VGlut (relation type not given).
Histamine is linked to prt/Vmat (relation type not given).
4-Aminobutanoate is linked to GABA-B-R3/GABA-B-R1/GABA-B-R2, Grd group (Grd, Rdl, Lcch3, 6631477 [GABRA]) and Gat (relation type not given).
GABA-B-R3/GABA-B-R1/GABA-B-R2 activates Gbeta5 group.
Glycine is linked to GlyT group (GlyT, List, Ntl, NAAT1, 6625988 [SLC6A5_9], 6626070 [SLC6A5_9], 6628569 [SLC6A5_9]) (relation type not given).
4-Aminobutanoate is linked to VGAT (relation type not given).
Acetylcholine is linked to mAChR-A/mAChR-B (relation type not given).
mAChR-A/mAChR-B activates 6625184 [GNAQ]/6626215 [GNAQ].
Glycine is linked to VGAT (relation type not given).
Adenosine is linked to AdoR (relation type not given).
AdoR activates Gbeta5 group.
Ace/6630319 [ACHE]/6634036 [ACHE] is linked to ChAT via Choline.
ChAT is linked to VAChT via Acetylcholine.
ATP is linked to MFS18 (relation type not given).
Dopamine is linked to Dop1R1, Dop2R and DAT (relation type not given).
Dop1R1 activates 6625184 [GNAQ]/6626215 [GNAQ].
Dop2R activates Gbeta5 group.
Dopamine is linked to prt/Vmat (relation type not given).
Serotonin is linked to 5-HT2A/5-HT2B, 5-HT7, 5-HT1B and SerT (relation type not given).
5-HT1B activates Gbeta5 group.
5-HT7 activates Galphas.
5-HT2A/5-HT2B activates 6625184 [GNAQ]/6626215 [GNAQ].
TkR86C/TkR99D activates 6625184 [GNAQ]/6626215 [GNAQ].
Serotonin is linked to prt/Vmat (relation type not given).

## Genes
6625184: G protein alpha q subunit isoform X1 [K04634]
6626215: G protein alpha q subunit [K04634]
Plc21C (6628832): 1-phosphatidylinositol 4,5-bisphosphate phosphodiesterase classes I and II isoform X4 [K05858; EC 3.1.4.11]
norpA (6633380): 1-phosphatidylinositol 4,5-bisphosphate phosphodiesterase isoform X1 [K05858; EC 3.1.4.11]
Pkc53E (6625036): protein kinase C, brain isozyme isoform X3 [K02677; EC 2.7.11.13]
inaC (6625037): protein kinase C, eye isozyme [K02677; EC 2.7.11.13]
Galphas (6625437): guanine nucleotide-binding protein G(s) subunit alpha [K04632]
rut (6631926): Ca(2+)/calmodulin-responsive adenylate cyclase isoform X1 [K08041; EC 4.6.1.1]
Ac76E (6622821): adenylate cyclase type 2 [K08042; EC 4.6.1.1]
Ac3 (6628564): adenylate cyclase type 3 [K08043; EC 4.6.1.1]
Ac78C (6623758): adenylyl cyclase 78C isoform X3 [K08048; EC 4.6.1.1]
Ac13E (6632141): adenylate cyclase type 9 isoform X2 [K08049; EC 4.6.1.1]
Pka-C2 (6629485): cAMP-dependent protein kinase catalytic subunit 2 isoform X1 [K04345; EC 2.7.11.11]
Pka-C1 (6634186): cAMP-dependent protein kinase catalytic subunit 1 [K04345; EC 2.7.11.11]
mGluR (6636272): metabotropic glutamate receptor [K04606]
Galphai (6624094): G protein alpha i subunit isoform X1 [K04630]
Galphao (6625542): G protein alpha o subunit isoform X2 [K04534]
Gbeta13F (6636518): guanine nucleotide-binding protein subunit beta-1 [K04536]
Gbeta5 (6632037): guanine nucleotide-binding protein subunit beta-5 [K04539]
Nmdar1 (6630672): glutamate [NMDA] receptor subunit 1 [K05208]
Nmdar2 (6634736): glutamate receptor ionotropic, NMDA 2B isoform X1 [K05210]
GluRIB (6623494): glutamate receptor 1 [K05199]
GluRIA (6623617): glutamate receptor 1 [K05199]
Eaat2 (6628309): excitatory amino acid transporter isoform X1 [K05613]
VGlut (6627356): vesicular glutamate transporter 1 [K12302]
GABA-B-R3 (6628310): gamma-aminobutyric acid type B receptor subunit 2 [K04615]
GABA-B-R1 (6628655): gamma-aminobutyric acid type B receptor subunit 1 [K04615]
GABA-B-R2 (6630305): gamma-aminobutyric acid type B receptor subunit 2 isoform X1 [K04615]
Grd (6622285): gamma-aminobutyric acid receptor alpha-like [K05175]
6631477: gamma-aminobutyric acid receptor subunit alpha-2 [K05175]
Rdl (6623485): gamma-aminobutyric acid receptor subunit beta isoform X5 [K05181]
Lcch3 (6631476): gamma-aminobutyric acid receptor subunit beta-like [K05181]
Gat (6623814): sodium- and chloride-dependent GABA transporter 1 [K05034]
VGAT (6626463): vesicular inhibitory amino acid transporter isoform X1 [K15015]
GlyT (6625175): LOW QUALITY PROTEIN: uncharacterized protein GlyT [K05038]
6625988: sodium-dependent nutrient amino acid transporter 1 [K05038]
6626070: sodium-dependent nutrient amino acid transporter 1 [K05038]
List (6626913): sodium-dependent nutrient amino acid transporter 1 [K05038]
6628569: sodium-dependent nutrient amino acid transporter 1 isoform X1 [K05038]
Ntl (6629144): sodium- and chloride-dependent glycine transporter 1 [K05038]
NAAT1 (6636051): sodium-dependent nutrient amino acid transporter 1 [K05038]
mAChR-A (6624998): muscarinic acetylcholine receptor DM1 isoform X1 [K04131]
mAChR-B (6630952): muscarinic acetylcholine receptor gar-2 isoform X1 [K04131]
6630319: juvenile hormone esterase [K01049; EC 3.1.1.7]
Ace (6632468): acetylcholinesterase isoform X1 [K01049; EC 3.1.1.7]
6634036: juvenile hormone esterase [K01049; EC 3.1.1.7]
ChT (6634974): high-affinity choline transporter 1 [K14387]
ChAT (6634979): choline O-acetyltransferase [K00623; EC 2.3.1.6]
VAChT (6634978): vesicular acetylcholine transporter [K14636]
Dop1R1 (6630158): dopamine receptor 1 isoform X1 [K04144]
Dop2R (6631380): dopamine D2-like receptor isoform X1 [K04145]
DAT (6624853): sodium-dependent dopamine transporter [K05036]
prt (6630028): synaptic vesicular amine transporter [K08155]
Vmat (6635328): synaptic vesicular amine transporter isoform X2 [K08155]
5-HT2A (6629460): 5-hydroxytryptamine receptor 2B isoform X2 [K04157]
5-HT2B (6633162): uncharacterized protein 5-HT2B [K04157]
5-HT7 (6632883): 5-hydroxytryptamine receptor 1 [K04163]
5-HT1B (6626946): 5-hydroxytryptamine receptor 2B isoform X1 [K04153]
SerT (6625920): sodium-dependent serotonin transporter [K05037]
AdoR (6633177): uncharacterized protein AdoR isoform X1 [K04266]
MFS18 (6628113): voltage-gated purine nucleotide uniporter SLC17A9 [K12303]
TkR86C (6629952): tachykinin-like peptides receptor 86C [K04224]
TkR99D (6635215): tachykinin-like peptides receptor 99D isoform X1 [K04224]
